Myo-inositol degradation into D-glucuronate in Cettia cetti

Class: Polyol metabolism. Proteins placed by automatic annotation (unreviewed entries).

Sub-pathway: D-glucuronate from myo-inositol
Step 1 of 1: inositol oxygenase (EC 1.13.99.1). Genes: Miox (CETCET_R14728, A0A7L3QAQ0)
  myo-inositol + O2 = D-glucuronate + H2O + H(+) [RHEA:23696]
